MTPN
Organism: Homo sapiens
Evidence: text mining, prediction, high-throughput screens or automatic expansion of pathway diagrams; not curated as such by hand
Identifier: P58546
Protein name: Myotrophin

Text-mined or predicted regulation:
- Transcription factors without a cited paper, each regulates transcription of MTPN: CEBPA, CTCF, EGR1, ETS1, FOS, FOXA1, FOXP1, GATA3, HNF4A, RUNX1, TFAP2C [PAZAR, DoRothEA confidence D]; ELF5, MEF2C, NR2C2, ZEB2 [ReMap, DoRothEA confidence D]; STAT1 [ARACNe-GTEx, PAZAR, DoRothEA confidence D]